Organism: Magnolia biondii
Source: MapMan bin assignment (PLAZA 5.0)

RDNA chromatin factor (3):
MBI02_g07021_MAGBIO, MBI08_g21668_MAGBIO, MBI18_g11231_MAGBIO

RDNA transcriptional regulator (1):
MBI16_g18209_MAGBIO

RDNA transcriptional regulator (1):
MBI07_g03188_MAGBIO

MapMan bin: Protein biosynthesis > ribosome biogenesis > rRNA biosynthesis > rRNA transcription
Identifier: 17.1.1.1
Parent bin: Protein biosynthesis > ribosome biogenesis > rRNA biosynthesis
Child terms with annotated genes: Protein biosynthesis > ribosome biogenesis > rRNA biosynthesis > rRNA transcription > rDNA chromatin transcription factor (NCL) (3); Protein biosynthesis > ribosome biogenesis > rRNA biosynthesis > rRNA transcription > rDNA transcriptional regulator (NOF1) (1); Protein biosynthesis > ribosome biogenesis > rRNA biosynthesis > rRNA transcription > rDNA transcriptional regulator (MAS2) (1)
